Pathway: RNA degradation - Bradyrhizobium vignae
KEGG pathway bvz03018
Organism: Bradyrhizobium vignae (Prokaryotes > Bacteria > Alphaproteobacteria > Bradyrhizobium)
The steps and any description are KEGG's general ones. This genome's genes are matched to them by orthology.
Class: Genetic Information Processing > Folding, sorting and degradation

## Genes
  rppH (BRAD3257_0411): RNA pyrophosphohydrolase [K08311; EC 3.6.1.-]
  rppH (BRAD3257_0412): RNA pyrophosphohydrolase [K08311; EC 3.6.1.-]
  rne (BRAD3257_4730): Ribonuclease E [K08300; EC 3.1.26.12]
  eno (BRAD3257_4248): enolase [K01689; EC 4.2.1.11]
  pnp (BRAD3257_0052): polynucleotide phosphorylase/polyadenylase [K00962; EC 2.7.7.8]
  rhlE (BRAD3257_8189): ATP-dependent RNA helicase RhlE [K11927; EC 5.6.2.7]
  BRAD3257_3937: Ribonuclease R [K12573; EC 3.1.13.1]
  deaD (BRAD3257_3552): Cold-shock dead-box protein A [K05592; EC 5.6.2.7]
  recQ (BRAD3257_0538): ATP-dependent DNA helicase RecQ [K03654; EC 5.6.2.4]
  rho (BRAD3257_0207): transcription termination factor [K03628]
  BRAD3257_8854: Metallo-beta-lactamase family protein [K12574; EC 3.1.-.-]
  BRAD3257_4136: conserved protein of unknown function [K12574; EC 3.1.-.-]
  dnaK (BRAD3257_0163): chaperone Hsp70 in DNA biosynthesis/cell division [K04043]
  groEL (BRAD3257_7094): chaperone Hsp60, peptide-dependent ATPase, heat shock protein [K04077; EC 5.6.1.7]
  groEL (BRAD3257_1106): chaperone Hsp60, peptide-dependent ATPase, heat shock protein [K04077; EC 5.6.1.7]
  groEL (BRAD3257_3481): chaperone Hsp60, peptide-dependent ATPase, heat shock protein [K04077; EC 5.6.1.7]
  groEL (BRAD3257_6011): chaperone Hsp60, peptide-dependent ATPase, heat shock protein [K04077; EC 5.6.1.7]
  hfq (BRAD3257_4523): RNA-binding protein Hfq [K03666]
  ppk (BRAD3257_4889): Polyphosphate kinase [K00937; EC 2.7.4.1]
  BRAD3257_2333: conserved protein of unknown function [K22468; EC 2.7.4.34]
  papS (BRAD3257_6584): Poly(A) polymerase [K00970; EC 2.7.7.19]
